Butanoate metabolism in Lachnospiraceae nov ERR1022386
Subsystem of AGORA2 Lachnospiraceae nov ERR1022386, a genome-scale metabolic model of Lachnospiraceae nov ERR1022386, version 2.01. It holds 3 reactions and 8 genes.
Reactions are grouped by the subsystem they have in other AGORA2 strains.

- crotonoyl-CoA(4-) + proton + Nicotinamide adenine dinucleotide - reduced <-> Butanoyl-CoA + Nicotinamide adenine dinucleotide in the cytoplasm. acyl-CoA dehydrogenase (butanoyl-CoA) (EC 1.3.8.1), encoded by ERR1022386.contigs.RAST.CDS.2636 or ERR1022386.contigs.RAST.CDS.1988 or ERR1022386.contigs.RAST.CDS.3169.
- Hydroxymethylglutaryl-CoA -> Acetoacetate + Acetyl-CoA in the cytoplasm. Hydroxymethylglutaryl-CoA lyase (EC 4.1.3.4), encoded by ERR1022386.contigs.RAST.CDS.3130 or ERR1022386.contigs.RAST.CDS.1919 or ERR1022386.contigs.RAST.CDS.603.
- Acetoacetyl-CoA + proton + Nicotinamide adenine dinucleotide phosphate - reduced -> (S)-3-hydroxybutanoyl-CoA(4-) + Nicotinamide adenine dinucleotide phosphate in the cytoplasm. acetoacetyl-CoA reductase reversible, encoded by ERR1022386.contigs.RAST.CDS.804 or ERR1022386.contigs.RAST.CDS.1987.

Genes: ERR1022386.contigs.RAST.CDS.2636, ERR1022386.contigs.RAST.CDS.1988, ERR1022386.contigs.RAST.CDS.3169, ERR1022386.contigs.RAST.CDS.3130, ERR1022386.contigs.RAST.CDS.1919, ERR1022386.contigs.RAST.CDS.603, ERR1022386.contigs.RAST.CDS.804, ERR1022386.contigs.RAST.CDS.1987